Lipid metabolism > fatty acid biosynthesis > citrate shuttle > ATP-dependent citrate lyase heterodimer > beta chain
Avicennia marina, MapMan bin assignment (PLAZA 5.0)

Identifier: 5.1.1.2.2
Parent bin: Lipid metabolism > fatty acid biosynthesis > citrate shuttle > ATP-dependent citrate lyase heterodimer

Genes assigned to this bin (2):
- MSTRG.10152
- MSTRG.3858
